Sec pathway in Alteromonas macleodii ATCC 27126

Genome GCF_000172635.2 (Gammaproteobacteria); 7 of 9 orthologous groups present.

- SecA, Preprotein translocase subunit SecA (COG0653): MASE_RS14105 (WP_014950421.1, 902 aa)
- SecB, Preprotein translocase subunit SecB (COG1952): MASE_RS01890 (WP_014948068.1, 169 aa)
- SecE, Preprotein translocase subunit SecE (COG0690): MASE_RS17555 (WP_014951045.1, 125 aa)
- SecG, Protein translocase subunit SecG (COG1314): MASE_RS08710 (WP_014949369.1, 137 aa)
- Srp, Signal recognition particle GTPase Srp/Ffh (COG0541): MASE_RS05805 (WP_014948819.1, 479 aa)
- FtsY, Signal recognition particle GTPase FtsY (COG0552): MASE_RS17275 (WP_014950992.1, 541 aa)
- YidC, Membrane protein insertase Oxa1/YidC/SpoIIIJ (COG0706): MASE_RS19780 (WP_014951463.1, 552 aa)
Not found in this genome: SecY (COG0201), Oxa1 (COG1422)
